Neuroactive ligand signaling - Agelaius tricolor (tricolored blackbird)
KEGG pathway atrc04082
Organism: Agelaius tricolor (tricolored blackbird) (Eukaryotes > Animals > Birds > Passeriformes)
Derived from the reference map by orthology, which does not show that the pathway is active here.
Only part of this genome's gene assignments is listed here.
Class: Environmental Information Processing > Signaling molecules and interaction

Neuroactive ligand signaling is a process where receptors and ligands on the cell membrane initiate intracellular signaling pathways. It plays a crucial role in the development of various brain disorders.

## Interactions and regulation (reference wiring, genes placed by orthology)
PLCB2 group (PLCB2, PLCB4, PLCB1, 139586835 [PLCB]) is linked to PRKCA/PRKCB/139586591 [PRKCG] via Diacylglycerol.
L-Glutamate is linked to GRM1/GRM5, GRM2 group (GRM2, GRM3, GRM4, GRM7, GRM8, 139586124 [GRM6]), GRIN3A group (GRIN3A, GRIN3B, GRIN1, GRIN2A, GRIN2B, GRIN2C, 139586642 [GRIN2D]), GRIA1 group (GRIA1, GRIA2, GRIA3, GRIA4), GRIK1 group (GRIK1, GRIK2, GRIK3, GRIK4, GRIK5) and SLC1A2 group (SLC1A2, SLC1A3, SLC1A7, 139602381 [SLC1A6], 139602275 [SLC1A7]) (relation type not given).
GRM1/GRM5 activates GNAS.
GNAS activates ADCY1 group (ADCY1, ADCY2, ADCY3, ADCY5, ADCY6, ADCY7, ADCY8, ADCY9).
ADCY1 group is linked to PRKACB via 3',5'-Cyclic AMP.
GRM2 group activates GNB5 group (GNB5, GNAI1, GNAI2, GNAI3, GNAO1, GNB1, GNG4, GNG5, GNG7, GNG10, GNGT2, GNG13, GNG12, 139590981 [GNG11]).
GNB5 group inhibits ADCY2 group (ADCY1, ADCY2, ADCY3, ADCY5, ADCY6, ADCY7, ADCY8, ADCY9, GABRR3, GABRR1, 139592853 [GABRR]).
Calcium cation/Sodium cation is linked to GRIN3A group (relation type not given).
Sodium cation is linked to GRIA1 group (relation type not given).
L-Adrenaline/L-Noradrenaline is linked to ADRA1D/ADRA1B/ADRA1A, ADRB1/ADRB2, ADRA2A/ADRA2C/139597820 [ADRA2C] and SLC6A2 (relation type not given).
ADRA1D/ADRA1B/ADRA1A activates GNA11.
GNA11 activates PLCB2 group.
ADRA2A/ADRA2C/139597820 [ADRA2C] activates GNB5 group.
GNB5 group inhibits ADCY1 group.
ADRB1/ADRB2 activates GNAS.
L-Adrenaline/L-Noradrenaline is linked to SLC18A2 (relation type not given).
Sodium cation/Calcium cation is linked to GRIK1 group (relation type not given).
L-Glutamate is linked to SLC17A6/SLC17A7/SLC17A8 (relation type not given).
Histamine is linked to HRH1 and HRH2/139599672 [HRH2] (relation type not given).
HRH2/139599672 [HRH2] activates GNAS.
HRH1 activates GNA11.
Histamine is linked to SLC18A2 (relation type not given).
4-Aminobutanoate is linked to GABBR1/GABBR2, GABRR3 group (GABRR3, GABRR1, GABRA5, GABRA4, GABRA2, GABRA1, GABRA6, GABRB3, GABRB1, GABRB2, GABRD, GABRG1, GABRG2, 139592853 [GABRR], 139597390 [GABRA], 139597388 [GABRE], 139586814 [GABRG], 139597392 [GABRQ]) and SLC6A1 group (SLC6A1, SLC6A11, 139587735 [SLC6A1], 139587736 [SLC6A12], 139587733 [SLC6A13]) (relation type not given).
GABBR1/GABBR2 activates GNB5 group.
Glycine is linked to GLRA1/GLRB/GLRA3 and SLC6A5/SLC6A9 (relation type not given).
Cl- is linked to GLRA1/GLRB/GLRA3 (relation type not given).
4-Aminobutanoate is linked to SLC32A1/139592284 [SLC32A] (relation type not given).
ATP/ADP/UTP is linked to P2RY2/P2RY4/139599506 [P2RY1] (relation type not given).
P2RY2/P2RY4/139599506 [P2RY1] activates GNA11.
Acetylcholine is linked to CHRM3/CHRM5, CHRM2/CHRM4 and CHRNA3 group (CHRNA3, CHRNA4, CHRFAM7A, CHRNB2, CHRNB4, CHRNA6, 139588878 [CHRNA7]) (relation type not given).
CHRM2/CHRM4 activates GNB5 group.
CHRM3/CHRM5 activates GNA11.
Glycine is linked to SLC32A1/139592284 [SLC32A] (relation type not given).
ADP/UDP-glucose is linked to P2RY13/P2RY12 (relation type not given).
P2RY13/P2RY12 activates GNB5 group.
ATP is linked to P2RX3 group (P2RX3, P2RX4, P2RX5, 139590633 [P2RX3], 139598894 [P2RX6]) (relation type not given).
ATP is linked to ADORA3/139601216 [ADORA1] (relation type not given).
ADORA3/139601216 [ADORA1] activates GNAS.
Adenosine is linked to ADORA2A/ADORA2B (relation type not given).
ADORA2A/ADORA2B activates GNB5 group.
Sodium cation/Calcium cation is linked to P2RX3 group (relation type not given).
ACHE is linked to CHAT via Choline.
CHAT is linked to SLC18A3 via Acetylcholine.
Sodium cation/Calcium cation is linked to CHRNA3 group (relation type not given).
POMC activates MC3R/MC4R.
MC3R/MC4R activates GNAS.
Dopamine is linked to DRD1, 139595620 [DRD5] and DRD2/DRD3/DRD4 (relation type not given).
DRD2/DRD3/DRD4 activates GNB5 group.
GNB5 group inhibits ADCY5.
139595620 [DRD5] activates GNAL/GNAS.
GNAL/GNAS activates ADCY5.
ADCY5 is linked to PRKACB via 3',5'-Cyclic AMP.
Dopamine is linked to SLC18A2 (relation type not given).
AGRP inhibits MC3R/MC4R.
POMC activates OGFRL1 group (OGFRL1, OGFR, OPRD1, OPRK1, OPRL1, OPRM1).
OGFRL1 group activates GNB5 group.
PDYN activates OGFRL1 group.
TAC1 activates TACR1.
TACR1 activates GNA11.
Serotonin is linked to HTR2B/HTR2C/HTR2A, HTR4 group (HTR4, HTR6, HTR7, 139599748 [HTR7]), HTR1A group (HTR1A, HTR1F, HTR1E, HTR1B, HTR1D, HTR5A, 139593896 [HTR5]), 139600945 [HTR3] and SLC6A4/139598633 [SLC6A4] (relation type not given).
HTR1A group activates GNB5 group.
HTR4 group activates GNAS.
HTR2B/HTR2C/HTR2A activates GNA11.
TAC1 activates TACR2.
TACR2 activates GNA11.
TACR3 activates GNA11.
Sodium cation is linked to 139600945 [HTR3] (relation type not given).
Serotonin is linked to SLC18A2 (relation type not given).

## Genes
CHAT (139595492): choline O-acetyltransferase [K00623; EC 2.3.1.6]
ACHE (139585983): acetylcholinesterase [K01049; EC 3.1.1.7]
PRKCA (139601863): classical protein kinase C alpha type [K02677; EC 2.7.11.13]
CHRM2 (139587828): muscarinic acetylcholine receptor M2 isoform X1 [K04130]
CHRM3 (139592565): muscarinic acetylcholine receptor M3 isoform X1 [K04131]
CHRM4 (139590181): muscarinic acetylcholine receptor M4 isoform X1 [K04132]
CHRM5 (139590026): muscarinic acetylcholine receptor M5 [K04133]
ADRA1A (139603834): adrenergic receptor alpha-1A [K04135]
ADRA1B (139597863): adrenergic receptor alpha-1B [K04136]
ADRA1D (139599694): adrenergic receptor alpha-1D [K04137]
ADRA2A (139599174): adrenergic receptor alpha-2A [K04138]
139597820: adrenergic receptor alpha-2C [K04140]
ADRA2C (139599723): adrenergic receptor alpha-2C [K04140]
ADRB1 (139599088): adrenergic receptor beta-1 [K04141]
ADRB2 (139597850): adrenergic receptor beta-2 [K04142]
DRD1 (139597827): dopamine receptor D1 [K04144]
DRD2 (139600946): dopamine receptor D2 [K04145]
DRD3 (139592924): dopamine receptor D3 [K04146]
DRD4 (139590453): dopamine receptor D4 [K04147]
HRH1 (139596052): histamine receptor H1 [K04149]
HRH2 (139597786): histamine receptor H2 [K04150]
139599672: histamine receptor H2 [K04150]
HTR1A (139589177): 5-hydroxytryptamine receptor 1 [K04153]
HTR1F (139593083): 5-hydroxytryptamine receptor 1 [K04153]
HTR1E (139597775): 5-hydroxytryptamine receptor 1 [K04153]
HTR1B (139598261): 5-hydroxytryptamine receptor 1 [K04153]
HTR1D (139602886): 5-hydroxytryptamine receptor 1 [K04153]
HTR2B (139595003): 5-hydroxytryptamine receptor 2 [K04157]
HTR2C (139597330): 5-hydroxytryptamine receptor 2 [K04157]
HTR2A (139600279): 5-hydroxytryptamine receptor 2 [K04157]
HTR4 (139597862): 5-hydroxytryptamine receptor 4 [K04160]
HTR5A (139590810): 5-hydroxytryptamine receptor 5 [K04161]
139593896: 5-hydroxytryptamine receptor 5 [K04161]
HTR6 (139600798): 5-hydroxytryptamine receptor 6 [K04162]
HTR7 (139595613): 5-hydroxytryptamine receptor 7 [K04163]
139599748: 5-hydroxytryptamine receptor 7 [K04163]
MC3R (139599521): melanocortin 3 receptor [K04201]
MC4R (139603111): melanocortin 4 receptor [K04202]
OPRD1 (139602968): delta-type opioid receptor [K04213]
OPRK1 (139586203): kappa-type opioid receptor [K04214]
OPRM1 (139593819): mu-type opioid receptor [K04215]
OPRL1 (139599473): nociceptin receptor [K04216]
TACR1 (139585165): tachykinin receptor 1 [K04222]
TACR2 (139595289): tachykinin receptor 2 [K04223]
TACR3 (139592245): tachykinin receptor 3 [K04224]
139601216: adenosine receptor A1 [K04265]
ADORA2A (139598799): adenosine receptor A2a [K04266]
ADORA2B (139600083): adenosine receptor A2b [K04267]
ADORA3 (139601312): adenosine receptor A3 [K04268]
P2RY2 (139585272): P2Y purinoceptor 2 [K04269]
139599506: P2Y purinoceptor 1-like [K04270]
P2RY4 (139597194): P2Y purinoceptor 4 [K04271]
P2RY12 (139595201): P2Y purinoceptor 12 [K04298]
PRKACB (139594385): protein kinase A [K04345; EC 2.7.11.11]
GNG12 (139594600): guanine nucleotide-binding protein G(I)/G(S)/G(O) subunit gamma-12 [K04347]
GNAO1 (139596314): guanine nucleotide-binding protein G(o) subunit alpha [K04534]
GNB1 (139600584): guanine nucleotide-binding protein G(I)/G(S)/G(T) subunit beta-1 [K04536]
GNB5 (139596883): guanine nucleotide-binding protein subunit beta-5 [K04539]
GNG4 (139592415): guanine nucleotide-binding protein G(I)/G(S)/G(O) subunit gamma-4 [K04541]
GNG5 (139594380): guanine nucleotide-binding protein G(I)/G(S)/G(O) subunit gamma-5 [K04542]
GNG7 (139602348): guanine nucleotide-binding protein G(I)/G(S)/G(O) subunit gamma-7 [K04543]
GNG10 (139588802): guanine nucleotide-binding protein G(I)/G(S)/G(O) subunit gamma-10 [K04545]
139590981: guanine nucleotide-binding protein G(I)/G(S)/G(O) subunit gamma-11 [K04546]
GNG13 (139598454): guanine nucleotide-binding protein G(I)/G(S)/G(O) subunit gamma-13 [K04547]
GNGT2 (139601763): guanine nucleotide-binding protein G(I)/G(S)/G(O) subunit gamma-T2 [K04549]
GRM1 (139592844): metabotropic glutamate receptor 1 [K04603]
GRM5 (139592701): metabotropic glutamate receptor 5 [K04604]
GRM2 (139595940): metabotropic glutamate receptor 2 [K04605]
GRM3 (139588535): metabotropic glutamate receptor 3 [K04606]
GRM4 (139601408): metabotropic glutamate receptor 4 [K04607]
139586124: metabotropic glutamate receptor 6 [K04608]
GRM7 (139595728): metabotropic glutamate receptor 7 [K04609]
GRM8 (139588428): metabotropic glutamate receptor 8 [K04610]
GABBR1 (139586274): gamma-aminobutyric acid type B receptor [K04615]
GABBR2 (139604424): gamma-aminobutyric acid type B receptor [K04615]
GNAI1 (139588521): guanine nucleotide-binding protein G(i) subunit alpha [K04630]
GNAI2 (139595949): guanine nucleotide-binding protein G(i) subunit alpha [K04630]
GNAI3 (139601341): guanine nucleotide-binding protein G(i) subunit alpha [K04630]
GNAS (139599572): guanine nucleotide-binding protein G(s) subunit alpha [K04632]
GNAL (139605439): guanine nucleotide-binding protein G(olf) subunit alpha [K04633]
GNA11 (139602113): guanine nucleotide-binding protein subunit alpha-11 [K04635]
CHRNA3 (139596950): nicotinic acetylcholine receptor alpha-3 [K04805]
CHRNA4 (139599471): nicotinic acetylcholine receptor alpha-4 [K04806]
CHRNA6 (139588890): nicotinic acetylcholine receptor alpha-6 [K04808]
139588878: nicotinic acetylcholine receptor alpha-7 [K04809]
CHRFAM7A (139596920): nicotinic acetylcholine receptor alpha-7 [K04809]
CHRNB2 (139605463): nicotinic acetylcholine receptor beta-2 [K04813]
CHRNB4 (139596956): nicotinic acetylcholine receptor beta-4 [K04815]
139600945: 5-hydroxytryptamine receptor 3 [K04819]
139587735: solute carrier family 6 (neurotransmitter transporter, GABA) member 1 [K05034]
SLC6A1 (139596050): solute carrier family 6 (neurotransmitter transporter, GABA) member 1 [K05034]
SLC6A2 (139596281): solute carrier family 6 (neurotransmitter transporter, noradrenalin) member 2 [K05035]
139598633: solute carrier family 6 (neurotransmitter transporter, serotonin) member 4 [K05037]
SLC6A4 (139600184): solute carrier family 6 (neurotransmitter transporter, serotonin) member 4 [K05037]
SLC6A5 (139584827): solute carrier family 6 (neurotransmitter transporter, glycine) member 5/9 [K05038]
SLC6A9 (139594428): solute carrier family 6 (neurotransmitter transporter, glycine) member 5/9 [K05038]
SLC6A11 (139596048): solute carrier family 6 (neurotransmitter transporter, GABA) member 11 [K05044]
139587736: solute carrier family 6 (neurotransmitter transporter, betaine/GABA) member 12 [K05045]
139587733: solute carrier family 6 (neurotransmitter transporter, GABA) member 13 [K05046]
GABRA5 (139591800): gamma-aminobutyric acid receptor subunit alpha [K05175]
GABRA4 (139592482): gamma-aminobutyric acid receptor subunit alpha [K05175]
GABRA2 (139592485): gamma-aminobutyric acid receptor subunit alpha [K05175]
139597390: gamma-aminobutyric acid receptor subunit alpha [K05175]
GABRA1 (139597631): gamma-aminobutyric acid receptor subunit alpha [K05175]
GABRA6 (139597632): gamma-aminobutyric acid receptor subunit alpha [K05175]
GABRB3 (139591799): gamma-aminobutyric acid receptor subunit beta [K05181]
GABRB1 (139592480): gamma-aminobutyric acid receptor subunit beta [K05181]
GABRB2 (139597633): gamma-aminobutyric acid receptor subunit beta [K05181]
GABRD (139600583): gamma-aminobutyric acid receptor subunit delta [K05184]
139597388: gamma-aminobutyric acid receptor subunit epsilon [K05185]
139586814: gamma-aminobutyric acid receptor subunit gamma [K05186]
GABRG1 (139592486): gamma-aminobutyric acid receptor subunit gamma [K05186]
GABRG2 (139597630): gamma-aminobutyric acid receptor subunit gamma [K05186]
139592853: gamma-aminobutyric acid receptor subunit rho [K05190]
GABRR3 (139593114): gamma-aminobutyric acid receptor subunit rho [K05190]
GABRR1 (139597590): gamma-aminobutyric acid receptor subunit rho [K05190]
139597392: gamma-aminobutyric acid receptor subunit theta [K05192]
GLRA1 (139597749): glycine receptor alpha-1 [K05193]
GLRA3 (139592364): glycine receptor alpha-3 [K05195]
GLRB (139592300): glycine receptor beta [K05196]
GRIA1 (139597752): glutamate receptor 1 [K05197]
GRIA2 (139592299): glutamate receptor 2 [K05198]
GRIA3 (139597283): glutamate receptor 3 [K05199]
GRIA4 (139593342): glutamate receptor 4 [K05200]
GRIK1 (139585243): glutamate receptor, ionotropic kainate 1 [K05201]
GRIK2 (139599298): glutamate receptor, ionotropic kainate 2 [K05202]
GRIK3 (139603052): glutamate receptor, ionotropic kainate 3 [K05203]
GRIK4 (139601075): glutamate receptor, ionotropic kainate 4 [K05204]
GRIK5 (139586096): glutamate receptor, ionotropic kainate 5 [K05205]
GRIN1 (139603188): glutamate receptor ionotropic, NMDA 1 [K05208]
GRIN2A (139598202): glutamate receptor ionotropic, NMDA 2A [K05209]
GRIN2B (139588103): glutamate receptor ionotropic, NMDA 2B [K05210]
GRIN2C (139602607): glutamate receptor ionotropic, NMDA 2C [K05211]
139586642: glutamate receptor ionotropic, NMDA 2D [K05212]
GRIN3A (139605104): glutamate receptor ionotropic, NMDA 3A [K05213]
GRIN3B (139602357): glutamate receptor ionotropic, NMDA 3B [K05214]
P2RX3 (139590468): P2X purinoceptor 3 [K05217]
139590633: P2X purinoceptor 3 [K05217]
P2RX4 (139598542): P2X purinoceptor 4 [K05218]
P2RX5 (139599860): P2X purinoceptor 5 [K05219]
139598894: P2X purinoceptor 6 [K05221]
POMC (139586707): proopiomelanocortin [K05228]
AGRP (139596354): agouti related protein [K05231]
TAC1 (139590998): tachykinin 1 [K05239]
SLC1A2 (139590243): solute carrier family 1 (glial high affinity glutamate transporter), member 2 [K05613]
SLC1A3 (139589269): solute carrier family 1 (glial high affinity glutamate transporter), member 3 [K05614]
139602381: solute carrier family 1 (high affinity glutamate/aspartate transporter), member 6 [K05617]
SLC1A7 (139594041): solute carrier family 1 (glutamate transporter), member 7 [K05618]
139602275: solute carrier family 1 (glutamate transporter), member 7 [K05618]
139595620: D(1)-like dopamine receptor [K05840]
139586835: phosphatidylinositol phospholipase C, beta [K05858; EC 3.1.4.11]
PLCB2 (139590445): 1-phosphatidylinositol 4,5-bisphosphate phosphodiesterase beta-2 [K05858; EC 3.1.4.11]
PLCB4 (139595474): 1-phosphatidylinositol 4,5-bisphosphate phosphodiesterase beta-4 isoform X1 [K05858; EC 3.1.4.11]
PLCB1 (139595919): 1-phosphatidylinositol 4,5-bisphosphate phosphodiesterase beta-1 isoform X1 [K05858; EC 3.1.4.11]
ADCY1 (139591315): adenylate cyclase 1 [K08041; EC 4.6.1.1]
ADCY2 (139603710): adenylate cyclase 2 [K08042; EC 4.6.1.1]
ADCY3 (139586705): adenylate cyclase 3 [K08043; EC 4.6.1.1]
ADCY5 (139593854): adenylate cyclase 5 [K08045; EC 4.6.1.1]
ADCY6 (139604791): adenylate cyclase 6 [K08046; EC 4.6.1.1]
ADCY7 (139596263): adenylate cyclase 7 [K08047; EC 4.6.1.1]
ADCY8 (139587460): adenylate cyclase 8 [K08048; EC 4.6.1.1]
ADCY9 (139598263): adenylate cyclase 9 [K08049; EC 4.6.1.1]
SLC18A2 (139599175): MFS transporter, DHA1 family, solute carrier family 18 (vesicular amine transporter), member A1/2 [K08155]
P2RY13 (139595200): P2Y purinoceptor 13 [K08388]
SLC17A6 (139584821): MFS transporter, ACS family, solute carrier family 17 (sodium-dependent inorganic phosphate cotransporter), member 6/7/8 [K12302]
SLC17A7 (139586751): MFS transporter, ACS family, solute carrier family 17 (sodium-dependent inorganic phosphate cotransporter), member 6/7/8 [K12302]
SLC17A8 (139588689): MFS transporter, ACS family, solute carrier family 17 (sodium-dependent inorganic phosphate cotransporter), member 6/7/8 [K12302]
SLC5A7 (139591739): solute carrier family 5 (high affinity choline transporter), member 7 [K14387]
139593160: solute carrier family 5 (high affinity choline transporter), member 7 [K14387]
SLC18A3 (139595493): MFS transporter, DHA1 family, solute carrier family 18 (vesicular acetylcholine transporter), member A3 [K14636]
139592284: solute carrier family 32 (vesicular inhibitory amino acid transporter) [K15015]
SLC32A1 (139599368): solute carrier family 32 (vesicular inhibitory amino acid transporter) [K15015]
PDYN (139599598): proenkephalin B (prodynorphin) [K15840]
PRKCB (139598415): classical protein kinase C beta type [K19662; EC 2.7.11.13]
139586591: classical protein kinase C gamma type [K19663; EC 2.7.11.13]
OGFRL1 (139598545): opioid growth factor receptor [K27951]
OGFR (139599347): opioid growth factor receptor [K27951]
